One subsystem of Path2Models BMID000000141064, a genome-scale metabolic model of Pectobacterium wasabiae (strain WPP163): 43 reactions and 40 genes.
The model assigns no subsystems; reactions are grouped by the KEGG pathway of their KEGG reaction, so a group may be only a fragment of its pathway. Arrows are two-way because the pipeline did not curate directions.

1. UDP-glucose 4-epimerase, EC 5.1.3.2
   UDP-D-glucose(2-) <=> UDP-alpha-D-galactose  (intracellular)
   Genes: Pecwa_3069

2. UDP-glucose:alpha-D-galactose-1-phosphate uridylyltransferase, EC 2.7.7.12
   alpha-D-galactose 1-phosphate(2-) + UDP-D-glucose(2-) <=> alpha-D-glucose 1-phosphate(2-) + UDP-alpha-D-galactose  (intracellular)
   Genes: Pecwa_1325

3. alpha-D-Glucose 1-phosphate 1,6-phosphomutase, EC 5.4.2.10, 5.4.2.2, 5.4.2.5, 5.4.2.6, 5.4.2.8
   alpha-D-glucose 6-phosphate(2-) <=> alpha-D-glucose 1-phosphate(2-)  (intracellular)
   Genes: Pecwa_3119

4. UTP:alpha-D-glucose-1-phosphate uridylyltransferase, EC 2.7.7.9
   H(+) + diphosphate(3-) + UDP-D-glucose(2-) <=> H(+) + UTP (3-) + alpha-D-glucose 1-phosphate(2-)  (intracellular)
   Genes: Pecwa_2281 or Pecwa_3015

5. ATP:alpha-D-glucose-1-phosphate adenylyltransferase, EC 2.7.7.27
   H(+) + ATP + alpha-D-glucose 1-phosphate(2-) <=> diphosphate(3-) + ADP-D-glucose  (intracellular)
   Genes: Pecwa_4134

6. UTP:N-acetyl-alpha-D-glucosamine-1-phosphate uridylyltransferase, EC 2.7.7.23
   H(+) + diphosphate(3-) + UDP-N-acetyl-alpha-D-glucosamine(2-) <=> H(+) + UTP (3-) + N-acetyl-alpha-D-glucosamine 1-phosphate(2-)  (intracellular)
   Genes: Pecwa_4563

7. Acetyl-CoA:D-glucosamine-1-phosphate N-acetyltransferase, EC 2.3.1.157
   H(+) + CoA + N-acetyl-alpha-D-glucosamine 1-phosphate(2-) <=> acetyl-CoA(4-) + alpha-D-glucosamine 1-phosphate(1-)  (intracellular)
   Genes: Pecwa_4563

8. acetyl-CoA:D-glucosamine-6-phosphate N-acetyltransferase, EC 2.3.1.4
   H(+) + CoA + N-acetyl-D-glucosamine 6-phosphate <=> acetyl-CoA(4-) + 2-ammonio-2-deoxy-D-glucopyranose 6-phosphate(1-)  (intracellular)
   Genes: Pecwa_3129

9. L-glutamine:D-fructose-6-phosphate isomerase (deaminating), EC 2.6.1.16
   L-glutamine zwitterion + beta-D-fructofuranose 6-phosphate(2-) <=> 2-ammonio-2-deoxy-D-glucopyranose 6-phosphate(1-) + L-glutamate  (intracellular)
   Genes: Pecwa_4564 or Pecwa_2781 or Pecwa_3128

10. D-glucosamine-6-phosphate aminohydrolase (ketol isomerizing), EC 3.5.99.6
   H2O + 2-ammonio-2-deoxy-D-glucopyranose 6-phosphate(1-) <=> NH4(+) + beta-D-fructofuranose 6-phosphate(2-)  (intracellular)
   Genes: Pecwa_3128 or Pecwa_2781 or Pecwa_4564

11. alpha-D-Glucose 6-phosphate ketol-isomerase, EC 5.3.1.9
   beta-D-fructofuranose 6-phosphate(2-) <=> alpha-D-glucose 6-phosphate(2-)  (intracellular)
   Genes: Pecwa_3946

12. Protein-N(pai)-phosphohistidine:sugar N(pai)-phosphotransferase, EC 2.7.1.69
   2 H(+) + alpha-D-glucose 6-phosphate(2-) + Protein histidine <=> D-glucopyranose + Protein N(pi)-phospho-L-histidine  (intracellular)
   Genes: Pecwa_1010 or Pecwa_1531 or Pecwa_2799

13. Protein-N(pai)-phosphohistidine:sugar N(pai)-phosphotransferase, EC 2.7.1.69
   2 H(+) + D-mannopyranose 6-phosphate(2-) + Protein histidine <=> D-mannopyranose + Protein N(pi)-phospho-L-histidine  (intracellular)
   Genes: Pecwa_2217 or Pecwa_2218 or Pecwa_2219

14. Protein-N(pai)-phosphohistidine:sugar N(pai)-phosphotransferase, EC 2.7.1.69
   2 H(+) + N-acetyl-beta-muramate 6-phosphate + Protein histidine <=> N-acetylmuramate + Protein N(pi)-phospho-L-histidine  (intracellular)
   Genes: Pecwa_1010

15. Protein-N(pai)-phosphohistidine:sugar N(pai)-phosphotransferase, EC 2.7.1.69
   2 H(+) + N-acetyl-D-glucosamine 6-phosphate + Protein histidine <=> N-acetyl-D-glucosamine + Protein N(pi)-phospho-L-histidine  (intracellular)
   Genes: Pecwa_3127

16. D-Mannitol:NAD+ 2-oxidoreductase, EC 2.7.1.59
   H(+) + N-acetyl-D-glucosamine 6-phosphate + ADP <=> N-acetyl-D-glucosamine + ATP  (intracellular)
   Genes: Pecwa_2782

17. chitobiose N-acetylglucosaminohydrolase, EC 3.2.1.52
   N,N'-diacetylchitobiose + H2O <=> 2 N-acetyl-D-glucosamine  (intracellular)
   Genes: Pecwa_2794 or Pecwa_4142

18. ATP:D-mannose 6-phosphotransferase, EC 2.7.1.1, 2.7.1.7
   H(+) + D-mannopyranose 6-phosphate(2-) + ADP <=> D-mannopyranose + ATP  (intracellular)
   Genes: Pecwa_2217 or Pecwa_2218 or Pecwa_2219

19. ATP:alpha-D-glucose 6-phosphotransferase, EC 2.7.1.1, 2.7.1.2
   H(+) + alpha-D-glucose 6-phosphate(2-) + ADP <=> ATP + alpha-D-glucose  (intracellular)
   Genes: Pecwa_3057

20. Polyphosphate:D-glucose 6-phosphotransferase, EC 2.7.1.63
   an oligophosphate + alpha-D-glucose <=> an oligophosphate + alpha-D-glucose 6-phosphate(2-)  (intracellular)
   Genes: Pecwa_3057

21. ATP:D-fructose 6-phosphotransferase, EC 2.7.1.1, 2.7.1.4
   H(+) + ADP + beta-D-fructofuranose 6-phosphate(2-) <=> beta-D-fructofuranose + ATP  (intracellular)
   Genes: Pecwa_0395 or Pecwa_3305

22. D-mannose-6-phosphate aldose-ketose-isomerase, EC 5.3.1.8
   beta-D-fructofuranose 6-phosphate(2-) <=> D-mannopyranose 6-phosphate(2-)  (intracellular)
   Genes: Pecwa_2340

23. N-Acetyl-D-glucosamine-6-phosphate amidohydrolase, EC 3.5.1.25
   H2O + N-acetyl-D-glucosamine 6-phosphate <=> acetate + 2-ammonio-2-deoxy-D-glucopyranose 6-phosphate(1-)  (intracellular)
   Genes: Pecwa_3129

24. D-Glucosamine 1-phosphate 1,6-phosphomutase, EC 5.4.2.10, 5.4.2.2
   alpha-D-glucosamine 1-phosphate(1-) <=> 2-ammonio-2-deoxy-D-glucopyranose 6-phosphate(1-)  (intracellular)
   Genes: Pecwa_0803

25. R07659, EC 2.6.1.87
   UDP-4-amino-4-deoxy-beta-L-arabinose + 2-oxoglutarate <=> UDP-beta-L-threo-pentopyranos-4-ulose(2-) + L-glutamate  (intracellular)
   Genes: Pecwa_1350

26. R07658, EC 1.1.1.305
   NAD(+) + UDP-alpha-D-glucuronate(3-) <=> NADH(2-) + CO(2) + UDP-beta-L-threo-pentopyranos-4-ulose(2-)  (intracellular)
   Genes: Pecwa_1352

27. UDP-glucose:NAD+ 6-oxidoreductase, EC 1.1.1.22
   H2O + UDP-D-glucose(2-) + 2 NAD(+) <=> 3 H(+) + 2 NADH(2-) + UDP-alpha-D-glucuronate(3-)  (intracellular)
   Genes: Pecwa_1349

28. UDP-N-acetyl-D-mannosamine:NAD+ 1-oxidoreductase, EC 1.1.1.336
   H2O + 2 NAD(+) + UDP-N-acetyl-alpha-D-mannosamine <=> 3 H(+) + 2 NADH(2-) + UDP-N-acetyl-alpha-D-mannosaminouronate  (intracellular)
   Genes: Pecwa_4199

29. UDP-N-acetylmuramate:NADP+ oxidoreductase, EC 1.1.1.158
   H(+) + NADH(2-) + UDP-N-acetyl-3-O-(1-carboxylatovinyl)-alpha-D-glucosamine <=> UDP-N-acetyl-alpha-D-muramate + NAD(+)  (intracellular)
   Genes: Pecwa_0200

30. UDP-N-acetylmuramate:NADP+ oxidoreductase, EC 1.1.1.158
   H(+) + UDP-N-acetyl-3-O-(1-carboxylatovinyl)-alpha-D-glucosamine + NADPH <=> NADP(+) + UDP-N-acetyl-alpha-D-muramate  (intracellular)
   Genes: Pecwa_0200

31. UTP:alpha-D-galactose-1-phosphate uridylyltransferase, EC 2.7.7.10
   H(+) + diphosphate(3-) + UDP-alpha-D-galactose <=> H(+) + UTP (3-) + alpha-D-galactose 1-phosphate(2-)  (intracellular)
   Genes: Pecwa_1325

32. ATP:D-galactose 1-phosphotransferase, EC 2.7.1.6
   H(+) + alpha-D-galactose 1-phosphate(2-) + ADP <=> ATP + D-galactopyranose  (intracellular)
   Genes: Pecwa_1326

33. CTP:N-acetylneuraminate cytidylyltransferase, EC 2.7.7.43
   H(+) + diphosphate(3-) + CMP-N-acetyl-beta-neuraminate <=> N-acetylneuraminate + CTP(3-)  (intracellular)
   Genes: Pecwa_3030

34. phosphoenolpyruvate:N-acetyl-D-mannosamine C-(1-carboxyvinyl)transferase (phosphate-hydrolysing, 2-carboxy-2-oxoethyl-forming), EC 2.5.1.56, 4.1.3.19
   H2O + N-acetyl-alpha-D-mannosamine + phosphoenolpyruvate <=> N-acetylneuraminate + phosphate  (intracellular)
   Genes: Pecwa_3027

35. CTP:N-glycoloylneuraminate cytidylyltransferase, EC 2.7.7.43
   H(+) + diphosphate(3-) + CMP-N-glycoloyl-beta-neuraminate(2-) <=> N-glycoloylneuraminate + CTP(3-)  (intracellular)
   Genes: Pecwa_3030

36. UDP-N-acetyl-D-glucosamine 2-epimerase, EC 3.2.1.-, 3.2.1.183, 5.1.3.14
   H2O + UDP-N-acetyl-alpha-D-glucosamine(2-) <=> H(+) + UDP + N-acetyl-alpha-D-mannosamine  (intracellular)
   Genes: Pecwa_4200

37. R07660, EC 2.1.2.13
   H(+) + UDP-4-deoxy-4-formamido-beta-L-arabinose + (6S)-5,6,7,8-tetrahydrofolate <=> UDP-4-amino-4-deoxy-beta-L-arabinose + 10-formyltetrahydrofolate(2-)  (intracellular)
   Genes: Pecwa_1352

38. UDP-4-deoxy-4-formamido-L-arabinose:undecaprenyl-phosphate 4-deoxy-4-formamido-L-arabinosyltransferase, EC 2.4.2.-, 2.7.8.30, 2.7.8.-
   UDP-4-deoxy-4-formamido-beta-L-arabinose + ditrans,octacis-undecaprenyl phosphate <=> 4-deoxy-4-formamido-alpha-L-arabinopyranosyl di-trans,octa-cis-undecaprenyl phosphate + UDP  (intracellular)
   Genes: Pecwa_1351

39. UDP-N-acetyl-D-glucosamine 2-epimerase, EC 5.1.3.14
   UDP-N-acetyl-alpha-D-glucosamine(2-) <=> UDP-N-acetyl-alpha-D-mannosamine  (intracellular)
   Genes: Pecwa_4200

40. Phosphoenolpyruvate:UDP-N-acetyl-D-glucosamine 1-carboxyvinyl-transferase, EC 2.5.1.7
   UDP-N-acetyl-alpha-D-glucosamine(2-) + phosphoenolpyruvate <=> UDP-N-acetyl-3-O-(1-carboxylatovinyl)-alpha-D-glucosamine + phosphate  (intracellular)
   Genes: Pecwa_0294

41. N-acetylmuramate 6-phosphate hydro-lyase (N-acetyl-D-glucosamine 6-phosphate forming), EC 4.2.1.126
   (R)-lactate + N-acetyl-D-glucosamine 6-phosphate <=> N-acetyl-beta-muramate 6-phosphate + H2O  (intracellular)
   Genes: Pecwa_1219

42. phosphoenolpyruvate:N-acetyl-D-mannosamine-6-phosphate C-(1-carboxyvinyl)transferase (phosphate-hydrolysing, 2-carboxy-2-oxoethyl-forming), EC 2.5.1.56, 2.5.1.57
   N-acetyl-D-mannosamine-6-phosphate + H2O + phosphoenolpyruvate <=> N-acetylneuraminate-9-phosphate + phosphate  (intracellular)
   Genes: Pecwa_3027

43. D-xylose xylohydrolase, EC 3.2.1.37
   H2O + 1,4-beta-D-Xylan <=> D-xylose + 1,4-beta-D-Xylan  (intracellular)
   Genes: Pecwa_2504

Genes: Pecwa_1010, Pecwa_1531, Pecwa_2799, Pecwa_3946, Pecwa_3119, Pecwa_3057, Pecwa_2281, Pecwa_3015, Pecwa_1349, Pecwa_2217, Pecwa_2218, Pecwa_2219, Pecwa_0395, Pecwa_3305, Pecwa_2340, Pecwa_3069, Pecwa_1325, Pecwa_1326, Pecwa_4564, Pecwa_2781, Pecwa_3128, Pecwa_2504, Pecwa_4134, Pecwa_2782, Pecwa_4563, Pecwa_4200, Pecwa_3030, Pecwa_3129, Pecwa_0803, Pecwa_1350, Pecwa_1352, Pecwa_1351, Pecwa_4199, Pecwa_0294, Pecwa_0200, Pecwa_3027, Pecwa_1219, Pecwa_2794, Pecwa_4142, Pecwa_3127

Subsystem: Amino sugar and nucleotide sugar metabolism